Organism: Galdieria sulphuraria
Source: MapMan bin assignment (Mercator4 X4, Ensembl Plants 39)

Genes assigned to this bin (1):
- Gasu_60810 (uncharacterized protein)

MapMan bin: Protein modification > disulfide bond formation > chloroplast > thiol-disulfide oxidoreductase (LTO1)
Identifier: 18.4.2.1
Parent bin: Protein modification > disulfide bond formation > chloroplast
